Organism: Pseudomonas prosekii. Proteins placed by automatic annotation (unreviewed entries).

Sub-pathway: ppGpp from GDP
Step 1 of 1: guanosine-3',5'-bis(diphosphate) 3'-diphosphatase (EC 3.1.7.2). Genes: CS078_01500 (A0A1H1WPA9)
  guanosine 3',5'-bis(diphosphate) + H2O = GDP + diphosphate + H(+) [RHEA:14253]

Pathway: ppGpp biosynthesis (purine metabolism) in Pseudomonas prosekii.
